Ralstonia solanacearum SL3300
=============================

Carbohydrate-active enzymes of this genome, by CAZy family (locus or protein name [GenBank protein]).
Taxonomy ID: 305
Lineage: cellular organisms; Bacteria; Pseudomonadati; Pseudomonadota; Betaproteobacteria; Burkholderiales; Burkholderiaceae; Ralstonia; species complex; Ralstonia solanacearum
Glycoside Hydrolases (GH) in 47 proteins; GlycosylTransferases (GT) in 35 proteins; Polysaccharide Lyases (PL) in 2 proteins; Carbohydrate Esterases (CE) in 6 proteins; Carbohydrate-Binding Modules (CBM) in 12 proteins

GH3 (2): CJO91_05905 [AXW47284.1]; CJO91_07340 [AXW47540.1]
GH5 (2): endoglucanase, partial (fragment) [ART33518.1]; CJO91_18585 [AXW49787.1]
GH6+CBM2 (1): CJO91_20630 [AXW50137.1]
GH13 (2): CJO91_18965 (TreY) [AXW49851.1]; CJO91_18995 (TreS) [AXW49856.1]
GH15 (1): CJO91_09690 [AXW47943.1]
GH18+CBM5 (1): CJO91_19170 [AXW49885.1]
GH23 (6): CJO91_06875 [AXW47455.1]; CJO91_05600 [AXW47234.1]; CJO91_13745 [AXW48664.1]; CJO91_11400 [AXW48241.1]; CJO91_17580 [AXW49688.1]; CJO91_03450 [AXW49474.1]
GH23+CBM50 (1): CJO91_11645 [AXW48287.1]
GH24 (2): CJO91_01910 [AXW46584.1]; CJO91_06455 [AXW47383.1]
GH28 (3): CJO91_10320 [AXW48057.1]; CJO91_22110 [AXW51157.1]; CJO91_21870 [AXW50356.1]
GH31 (1): CJO91_07435 [AXW47555.1]
GH32 (1): CJO91_24240 [AXW50769.1]
GH37 (1): CJO91_19180 [AXW49887.1]
GH73 (1): CJO91_19550 [AXW49953.1]
GH77 (1): CJO91_18970 (MalQ) [AXW49852.1]
GH102 (1): CJO91_03115 [AXW46793.1]
GH103 (2): CJO91_06655 (MltB) [AXW49528.1]; CJO91_24025 [AXW50729.1]
GH104 (1): CJO91_10610 [AXW48111.1]
GH135 (1): CJO91_18160 [AXW49715.1]
GH166+CE21 (2): CJO91_13675 [AXW48654.1]; CJO91_01770 [AXW46560.1]
GH186 (3): CJO91_02150 [AXW46623.1]; CJO91_02950 (MdoG) [AXW46763.1]; CJO91_19105 [AXW49875.1]
GH191 (1): CJO91_13520 [AXW48623.1]
GHnc (4): CJO91_21910 [AXW50363.1]; CJO91_03005 [AXW46773.1]; CJO91_24165 [AXW50756.1]; CJO91_10195 [AXW48036.1]
GHnc+GH13 (1): CJO91_19000 [AXW49857.1]
GT1 (1): CJO91_04140 [AXW46970.1]
GT2 (11): CJO91_13315 [AXW48587.1]; CJO91_08945 [AXW47816.1]; CJO91_02945 [AXW46762.1]; CJO91_05485 [AXW47215.1]; CJO91_19740 [AXW49988.1]; CJO91_15645 [AXW49007.1]; CJO91_13320 [AXW48588.1]; CJO91_19235 (PgaC) [AXW49897.1]; CJO91_13310 [AXW48586.1]; CJO91_05480 [AXW47214.1]; CJO91_19630 [AXW51114.1]
GT4 (4): CJO91_22820 [AXW50520.1]; CJO91_22800 [AXW50516.1]; CJO91_13650 [AXW48649.1]; CJO91_12605 [AXW48465.1]
GT5 (1): CJO91_19005 [AXW49858.1]
GT9 (3): CJO91_14955 (WaaF) [AXW48884.1]; CJO91_05505 (WaaC) [AXW47219.1]; CJO91_20885 (WaaC) [AXW50180.1]
GT19 (1): CJO91_09480 [AXW47910.1]
GT20 (2): CJO91_21375 (OtsA) [AXW50265.1]; CJO91_23290 (OtsA) [AXW50607.1]
GT28 (1): CJO91_03300 (MurG) [AXW46823.1]
GT30 (1): CJO91_05510 [AXW47220.1]
GT32 (1): CJO91_19745 [AXW49989.1]
GT51 (2): CJO91_03770 (MtgA) [AXW46905.1]; CJO91_02600 [AXW46699.1]
GT83 (2): CJO91_08960 [AXW47819.1]; CJO91_23795 [AXW51184.1]
GT104 (1): CJO91_07350 [AXW47541.1]
GT119 (2): CJO91_03295 (FtsW) [AXW46822.1]; CJO91_17715 [AXW49359.1]
GT121 (1): CJO91_13325 [AXW48589.1]
GT130 (1): CJO91_08835 [AXW47796.1]
PL3 (1): CJO91_03775 [AXW46906.1]
PLnc (1): CJO91_22805 [AXW50517.1]
CE4 (1): CJO91_12800 [AXW48498.1]
CE4+GH153 (1): CJO91_19230 (PgaB) [AXW49896.1]
CE8 (1): CJO91_18500 [AXW49772.1]
CE11 (1): CJO91_03335 [AXW46830.1]
CBM32 (1): CJO91_19190 [AXW49889.1]
CBM48+GH13 (3): CJO91_18990 [AXW49855.1]; CJO91_18980 (GlgX) [AXW49854.1]; CJO91_18975 (TreZ) [AXW49853.1]
CBM50 (4): CJO91_17685 [AXW49353.1]; CJO91_12945 [AXW48521.1]; CJO91_07390 [AXW47546.1]; CJO91_08355 [AXW47712.1]
CBM63 (1): CJO91_06145 [AXW47328.1]